MapMan bin: Cell cycle organisation > mitosis and meiosis > meiotic recombination > meiotic crossover > class II interference-insensitive crossover pathway > MUS81-dependent pathway > MUS81-EME1 Holliday junction cleavage heterodimer > component MUS81
Species: Panicum hallii
Database: MapMan bin assignment (PLAZA 5.0)
Identifier: 13.3.5.5.2.1.1.1
Parent bin: Cell cycle organisation > mitosis and meiosis > meiotic recombination > meiotic crossover > class II interference-insensitive crossover pathway > MUS81-dependent pathway > MUS81-EME1 Holliday junction cleavage heterodimer

Genes assigned to this bin (2):
- Pahal.5G021300
- Pahal.5G021400
